A KEGG organism pathway
Organism: Helicobacter ailurogastricus (Prokaryotes > Bacteria > Campylobacterota > Helicobacter)
Derived from the reference map by orthology, which does not show that the pathway is active here.

## Reactions
  Formamide => Ammonia. Formamide + H2O <=> Formate + Ammonia (R00524, EC 3.5.1.49). Catalysed by formamidase: amiF (ASB7_09420).
  L-Asparagine => L-Aspartate. L-Asparagine + H2O <=> L-Aspartate + Ammonia (R00485, EC 3.5.1.1). Catalysed by L-asparaginase: ansA_1 (ASB7_05920), ansA_2 (ASB7_09560).
  3-Cyano-L-alanine => gamma-Glutamyl-beta-cyanoalanine. 3-Cyano-L-alanine + L-Glutamate <=> gamma-Glutamyl-beta-cyanoalanine + H2O (R03970, EC 2.3.2.2). Catalysed by gamma-glutamyltranspeptidase / glutathione hydrolase: ASB7_04200.
  3-Aminopropiononitrile => gamma-Glutamyl-beta-aminopropiononitrile. 3-Aminopropiononitrile + L-Glutamate <=> gamma-Glutamyl-beta-aminopropiononitrile + H2O (R03971, EC 2.3.2.2). Catalysed by gamma-glutamyltranspeptidase / glutathione hydrolase: ASB7_04200.
  Glycine <=> L-Serine. 5,10-Methylenetetrahydrofolate + Glycine + H2O <=> Tetrahydrofolate + L-Serine (R00945, EC 2.1.2.1). Catalysed by glycine hydroxymethyltransferase: glyA (ASB7_00070).

Name of this pathway: Cyanoamino acid metabolism - Helicobacter ailurogastricus
KEGG pathway hail00460
Class: Metabolism > Metabolism of other amino acids
